Organism: Vaccinium macrocarpon
Source: MapMan bin assignment (PLAZA 5.0)

Genes assigned to this bin (2):
- vmacro05131
- vmacro18315

MapMan bin: Amino acid metabolism > biosynthesis > glutamate family > glutamate-derived amino acids > arginine > argininosuccinate synthetase
Identifier: 4.1.1.1.2.3
Parent bin: Amino acid metabolism > biosynthesis > glutamate family > glutamate-derived amino acids > arginine
